Organism: Sinomonas humi. Proteins placed by automatic annotation (unreviewed entries).

Member: UDP-N-acetylglucosamine diphosphorylase (EC 2.7.7.23); glucosamine-1-phosphate N-acetyltransferase (EC 2.3.1.157). Genes: glmU (LK10_13480, A0A0B2AFC1)
  N-acetyl-alpha-D-glucosamine 1-phosphate + UTP + H(+) = UDP-N-acetyl-alpha-D-glucosamine + diphosphate [RHEA:13509]
  alpha-D-glucosamine 1-phosphate + acetyl-CoA = N-acetyl-alpha-D-glucosamine 1-phosphate + CoA + H(+) [RHEA:13725]

Pathway: LPS lipid A biosynthesis (bacterial outer membrane biogenesis) in Sinomonas humi.
